L-proline biosynthesis in Corynebacterium anserum

Class: Amino-acid biosynthesis. Proteins placed by automatic annotation (unreviewed entries).

Sub-pathway: L-glutamate 5-semialdehyde from L-glutamate
Step 1 of 2: glutamate 5-kinase (EC 2.7.2.11). Genes: proB (GP473_02730, A0A7G7YML3)
  L-glutamate + ATP = L-glutamyl 5-phosphate + ADP [RHEA:14877]
Step 2 of 2: glutamate-5-semialdehyde dehydrogenase (EC 1.2.1.41). Genes: proA (GP473_02735, A0A7G7YML4)
  L-glutamate 5-semialdehyde + phosphate + NADP(+) = L-glutamyl 5-phosphate + NADPH + H(+) [RHEA:19541]

Sub-pathway: L-proline from L-glutamate 5-semialdehyde
Step 1 of 1: pyrroline-5-carboxylate reductase (EC 1.5.1.2). Genes: proC (GP473_08265, A0A7G7YQ76)
  L-proline + NADP(+) = (S)-1-pyrroline-5-carboxylate + NADPH + 2 H(+) [RHEA:14109]
  L-proline + NAD(+) = (S)-1-pyrroline-5-carboxylate + NADH + 2 H(+) [RHEA:14105]
